L-leucine biosynthesis in Falsochrobactrum ovis

Class: Amino-acid biosynthesis. Proteins placed by automatic annotation (unreviewed entries).

Sub-pathway: L-leucine from 3-methyl-2-oxobutanoate
Step 1 of 4: 2-isopropylmalate synthase (EC 2.3.3.13). Genes: leuA (C7374_10230, A0A364JX50)
  3-methyl-2-oxobutanoate + acetyl-CoA + H2O = (2S)-2-isopropylmalate + CoA + H(+) [RHEA:21524]
Step 2 of 4: 3-isopropylmalate dehydratase (EC 4.2.1.33). Genes: leuD (C7374_103286, A0A364JX26), leuC (C7374_10182, A0A364JYX4)
  (2R,3S)-3-isopropylmalate = (2S)-2-isopropylmalate [RHEA:32287]
Step 3 of 4: 3-isopropylmalate dehydrogenase (EC 1.1.1.85). Genes: leuB (C7374_103291, A0A364JWX8)
  (2R,3S)-3-isopropylmalate + NAD(+) = 4-methyl-2-oxopentanoate + CO2 + NADH [RHEA:32271]
